Transport in Mycobacterium attenuatum
Subsystem of 2341084.3 (emmamglass/ProbioticsAndWomensHealth), a genome-scale metabolic model of Mycobacterium attenuatum. It holds 36 reactions.
The model file names no subsystems; reactions are grouped by the subsystem or pathway that their identifiers have in BiGG, VMH, KEGG or MetaCyc, so a group may be only a fragment of its pathway.

1. L-tyrosine transport via diffusion (extracellular to periplasm)
   L-Tyrosine [extracellular] ⇌ L-Tyrosine [cytosol]

2. Chloride/Proton Antiport
   2 Cl- [extracellular] + H+ [extracellular] ⇌ H+ [cytosol] + 2 Cl- [cytosol]

3. Choline Transport Via Abc System
   Choline [extracellular] + H2O [extracellular] + ATP [cytosol] → ADP [cytosol] + Phosphate [cytosol] + H+ [cytosol] + Choline [cytosol]

4. Light_rxn_1
   2 NADPH [cytosol] + O2 [cytosol] + 14 H+ [cytosol] → 2 H2O [extracellular] + 2 NADP [cytosol] + 12 H+ [extracellular]

5. Thiamine transport via diffusion (extracellular to periplasm)
   Thiamin [extracellular] ⇌ Thiamin [cytosol]

6. Folate Transport (Plasma Membrane)
   Folate [extracellular] ⇌ Folate [cytosol]

7. Cotransport of L-methionine and H+
   2 L-Methionine [extracellular] + 2 H+ [extracellular] ⇌ 2 L-Methionine [cytosol] + 2 H+ [cytosol]

8. Cotransport of L-phenylalanine and H+
   2 L-Phenylalanine [extracellular] + 2 H+ [extracellular] ⇌ 2 L-Phenylalanine [cytosol] + 2 H+ [cytosol]

9. manganese transport in via permease (no H+)
   Mn2+ [extracellular] ⇌ Mn2+ [cytosol]

10. magnesium transport in/out via permease (no H+), EC 1.A.35.-.-
   Mg [extracellular] ⇌ Mg [cytosol]

11. TRANS-RXN0-240.cp
   BIOT [extracellular] ⇌ BIOT [cytosol]

12. Riboflavin permease
   Riboflavin [extracellular] ⇌ Riboflavin [cytosol]

13. calcium (Ca+2) transport via diffusion (extracellular to periplasm)
   Ca2+ [extracellular] ⇌ Ca2+ [cytosol]

14. Cobalt (Co+2) ABC transporter (periplasm)
   H2O [extracellular] + ATP [cytosol] + Co2+ [extracellular] ⇌ ADP [cytosol] + Phosphate [cytosol] + H+ [cytosol] + Co2+ [cytosol]

15. Light_rxn_2
   3 Phosphate [extracellular] + 3 ADP [cytosol] + 14 H+ [extracellular] ⇌ 3 H2O [cytosol] + 3 ATP [cytosol] + 11 H+ [cytosol]

16. Trans-Rxnbwi-115637.Ce.Maizeexp.Trp_Trp, EC 2.A.3.1.-
   L-Tryptophan [extracellular] + H+ [extracellular] ⇌ L-Tryptophan [cytosol] + H+ [cytosol]

17. Oxaloacetate Decarboxylase (na pump)
   Oxaloacetate [extracellular] + H+ [extracellular] + 2 Na+ [extracellular] ⇌ CO2 [cytosol] + Pyruvate [cytosol] + 2 Na+ [cytosol]

18. Cotransport of L-leucine and H+
   2 L-Leucine [extracellular] + 2 H+ [extracellular] ⇌ 2 H+ [cytosol] + 2 L-Leucine [cytosol]

19. Vitamin B6 Transport (Plasma Membrane)
   Pyridoxol [extracellular] ⇌ Pyridoxol [cytosol]

20. Nicotinamide Transport
   Nicotinamide [extracellular] ⇌ Nicotinamide [cytosol]

21. Tricarboxylate Transport Protein
   Citrate [extracellular] + Isocitrate [extracellular] ⇌ Citrate [cytosol] + Isocitrate [cytosol]

22. Aspartate-glutamate transporter
   L-Glutamate [extracellular] + L-Aspartate [extracellular] ⇌ L-Glutamate [cytosol] + L-Aspartate [cytosol]

23. -
   L-Glutamate [extracellular] + L-Proline [extracellular] ⇌ L-Glutamate [cytosol] + L-Proline [cytosol]

24. Cotransport of L-cysteine and H+
   2 H+ [extracellular] + 2 L-Cysteine [extracellular] ⇌ 2 H+ [cytosol] + 2 L-Cysteine [cytosol]

25. L-lysine transport via diffusion (extracellular to periplasm)
   L-Lysine [extracellular] ⇌ L-Lysine [cytosol]

26. L-threonine transport via diffusion (extracellular to periplasm)
   L-Threonine [extracellular] ⇌ L-Threonine [cytosol]

27. Cotransport of L-serine and H+
   2 L-Serine [extracellular] + 2 H+ [extracellular] ⇌ 2 L-Serine [cytosol] + 2 H+ [cytosol]

28. Glucose dehydrogenase (ubiquinone-8 as acceptor) (periplasm)
   Ubiquinone-8 [extracellular] + H2O [extracellular] + D-Glucose [extracellular] → Ubiquinol-8 [cytosol] + H+ [cytosol] + GLCN [cytosol]

29. sodium independent glutamine/arginine exchange
   L-Arginine [extracellular] + L-Glutamine [extracellular] ⇌ L-Arginine [cytosol] + L-Glutamine [cytosol]

30. Cotransport of L-histidine and H+
   2 H+ [extracellular] + 2 L-Histidine [extracellular] ⇌ 2 H+ [cytosol] + 2 L-Histidine [cytosol]

31. Cotransport of L-glycine and H+
   2 Glycine [extracellular] + 2 H+ [extracellular] ⇌ 2 Glycine [cytosol] + 2 H+ [cytosol]

32. Trans-Rxnbwi-115362.Ce.Maizeexp.Asn_Asn
   L-Asparagine [extracellular] ⇌ L-Asparagine [cytosol]

33. L-Valine Transport In Via Sodium Symport
   L-Valine [extracellular] + Na+ [extracellular] ⇌ L-Valine [cytosol] + Na+ [cytosol]

34. L-Isoleucine Transport In Via Sodium Symport
   L-Isoleucine [extracellular] + Na+ [extracellular] ⇌ L-Isoleucine [cytosol] + Na+ [cytosol]

35. Cotransport of L-alanine and H+
   2 L-Alanine [extracellular] + 2 H+ [extracellular] ⇌ 2 L-Alanine [cytosol] + 2 H+ [cytosol]

36. NADH dehydrogenase (ubiquinone-8 & 3.5 protons)
   10 NADH [cytosol] + 45 H+ [extracellular] + 10 Ubiquinone-8 [extracellular] ⇌ 10 NAD [cytosol] + 35 H+ [cytosol] + 10 Ubiquinol-8 [cytosol]